# Redox homeostasis > tocopherol biosynthesis > 4-hydroxyphenylpyruvate dioxygenase (HPPD)

Organism: Aegilops tauschii
Source: MapMan bin assignment (PLAZA 5.0)

Genes assigned to this bin (1):
- AET6Gv20364300

Identifier: 10.6.2
Parent bin: Redox homeostasis > tocopherol biosynthesis
